Organism: Erigeron canadensis
Source: MapMan bin assignment (PLAZA 5.0)

Genes assigned to this bin (13):
ECA236G4969, ECA236G4591, ECA236G3160, ECA240G0724, ECA236G1113, ECA240G3997, ECA236G0603, ECA236G4120, ECA236G1165, ECA236G2088, ECA236G2321, ECA236G0179, ECA236G4634

MapMan bin: Protein modification > phosphorylation > TKL protein kinase superfamily > receptor-like protein kinase (RLCK-Os)
Identifier: 18.4.1.45
Parent bin: Protein modification > phosphorylation > TKL protein kinase superfamily
